Pathway: Bacterial secretion system - Brevundimonas vesicularis
KEGG pathway bvc03070
Organism: Brevundimonas vesicularis (Prokaryotes > Bacteria > Alphaproteobacteria > Brevundimonas)
Projected from a reference pathway through KEGG orthologs, so not all of it need apply to this organism.
Class: Environmental Information Processing > Membrane transport

Gram-negative bacteria secrete a wide range of proteins whose functions include biogenesis of organelles, such as pilli and flagella, nutrient acquisition, virulence, and efflux of drugs and other toxins. Six distinct secretion systems have been shown to mediate protein export through the inner and outer membranes of Gram-negative bacteria. These pathways are highly conserved throughout the Gram-negative bacterial species. In Gram-positive bacteria, secreted proteins are commonly translocated across the single membrane by the Sec pathway or the two-arginine (Tat) pathway.

## Genes
- CEP68_14165: type I secretion protein TolC [K12340]
- secD (CEP68_15915): protein translocase subunit SecD [K03072]
- secF (CEP68_15920): protein translocase subunit SecF [K03074]
- CEP68_14495: preprotein translocase subunit SecE [K03073]
- secG (CEP68_00170): preprotein translocase subunit SecG [K03075]
- CEP68_01205: preprotein translocase subunit SecY [K03076]
- yajC (CEP68_15910): preprotein translocase subunit YajC [K03210]
- CEP68_09540: membrane protein insertase YidC [K03217]
- CEP68_08295: preprotein translocase subunit SecA [K03070; EC 7.4.2.8]
- CEP68_10300: signal recognition particle-docking protein FtsY [K03110]
- CEP68_08250: protein-export chaperone SecB [K03071]
- CEP68_10125: signal recognition particle protein [K03106; EC 3.6.5.4]
- CEP68_16730: twin-arginine translocase TatA/TatE family subunit [K03116]
- tatB (CEP68_16735): twin-arginine translocase subunit TatB [K03117]
- tatC (CEP68_16740): twin-arginine translocase subunit TatC [K03118]
- CEP68_08970: conjugal transfer protein TraG [K03205; EC 7.4.2.8]
